Chlorella Ohadii GEM (fayazsoleymani/c_ohadii_GEM): flavin biosynthesis III (fungi)
Organism: Chlorella ohadii
6 reactions and 7 genes.

- 5-amino-6-(D-ribitylamino)uracil + 1-deoxy-L-glycero-tetrulose 4-phosphate -> 6,7-dimethyl-8-(1-D-ribityl)lumazine + phosphate + 2 H2O + H+ in the chloroplast. 6,7-dimethyl-8-ribityllumazine synthase (EC 2.5.1.78), encoded by KAI7837438.1.
- H+ + 2 6,7-dimethyl-8-(1-D-ribityl)lumazine -> 5-amino-6-(D-ribitylamino)uracil + riboflavin in the cytoplasm. riboflaving synthase;riboflavine synthetase;riboflavin synthase (EC 2.5.1.9), encoded by KAI7838986.1.
- D-ribulose 5-phosphate -> formate + H+ + 1-deoxy-L-glycero-tetrulose 4-phosphate in the cytoplasm. 3,4-dihydroxy-2-butanone 4-phosphate synthase;3,4 dihydroxy-2-butanone-4-phosphate synthase;3,4-dihydroxy-2-butanone-4-phosphate synthase (EC 4.1.99.12), encoded by KAI7846080.1.
- GTP + 3 H2O -> 2,5-diamino-6-(5-phospho-D-ribosylamino)pyrimidin-4(3H)-one + formate + diphosphate + 2 H+ in the cytoplasm. GTP cyclohydrolase II (EC 3.5.4.25), encoded by KAI7837493.1 or KAI7846080.1.
- 2,5-diamino-6-(5-phospho-D-ribitylamino)pyrimidin-4(3H)-one + H2O + H+ -> ammonium + 5-amino-6-(5-phospho-D-ribitylamino)uracil in the cytoplasm. 2,5-diamino-6-ribitylamino-4(3H)-pyrimidinone 5'-phosphate deaminase (EC 3.5.4.26), encoded by KAI7841510.1.
- 5-amino-6-(5-phospho-D-ribitylamino)uracil + H2O -> phosphate + 5-amino-6-(D-ribitylamino)uracil in the cytoplasm. 5-amino-6-(5-phospho-D-ribitylamino)uracil phosphatase (EC 3.1.3.104), encoded by KAI7836755.1 and KAI7839336.1.